GMP biosynthesis in Ophiostoma piceae UAMH 11346

Class: Purine metabolism. Proteins placed by automatic annotation (unreviewed entries).

Sub-pathway: GMP from XMP (L-Gln route)
Step 1 of 1: GMP synthase (glutamine-hydrolyzing) (EC 6.3.5.2). Genes: F503_04432 (S3D625)
  XMP + L-glutamine + ATP + H2O = GMP + L-glutamate + AMP + diphosphate + 2 H(+) [RHEA:11680]
